Organism: Lodderomyces orthopsilosis Co 90-125. Proteins placed by automatic annotation (unreviewed entries).

Other members. Genes: CORT_0D01030 (H8X4K9)

Pathway: cellulose degradation (glycan metabolism) in Lodderomyces orthopsilosis Co 90-125.
